One subsystem of 8128 (GEMsforTrophicLevels), a genome-scale metabolic model of Oreochromis niloticus: 45 reactions and 54 genes.

1. HMR_7200, EC 2.4.2.26
   [protein]-L-serine + UDP-xylose => H+ + UDP + Xyl-L-Ser-[protein]  (endoplasmic reticulum)
   Genes: LOC100703873 or xylt1 or xylt2

2. HMR_7202, EC 2.4.1.133
   UDP-galactose + Xyl-L-Ser-[protein] => Gal-Xyl-L-Ser-[protein] + H+ + UDP  (Golgi apparatus)
   Genes: b4galt7

3. HMR_7203, EC 2.4.1.134
   Gal-Xyl-L-Ser-[protein] + UDP-galactose => Gal2-Xyl-L-Ser-[protein] + H+ + UDP  (Golgi apparatus)
   Genes: b3galt6

4. HMR_7205, EC 2.4.1.135
   Gal2-Xyl-L-Ser-[protein] + UDP-glucuronate => 3-beta-D-glucuronosyl-3-beta-D-galactosyl-4-beta-D-galactosyl-O-beta-D-xylosylprotein + H+ + UDP  (Golgi apparatus)
   Genes: b3gat2 or LOC100695963 or b3gat1a or b3gat1b or b3gat3

5. HMR_7206, EC 2.4.1.174
   3-beta-D-glucuronosyl-3-beta-D-galactosyl-4-beta-D-galactosyl-O-beta-D-xylosylprotein + UDP-N-acetyl-D-galactosamine => chondroitin sulfate precursor (GalNAc-GlcA-(Gal)2-Xyl-L-Ser (protein)) + H+ + UDP  (Golgi apparatus)
   Genes: csgalnact1a or csgalnact2 or LOC100706120

6. HMR_7491, EC 2.8.2.5, 2.8.2.35
   chondroitin sulfate precursor (GalNAc-GlcA-(Gal)2-Xyl-L-Ser (protein)) + 2 PAPS => chondroitin sulfate A (GalNAc4S-GlcA), B (IdoA2S-GalNAc4S), and E (GalNAc4,6diS-GlcA), precursor 1 + 2 H+ + 2 PAP  (Golgi apparatus)
   Genes: chst14 or LOC100695310 or chst11 or LOC100705047 or chst12a

7. HMR_7492, EC 2.8.2.17
   chondroitin sulfate A (GalNAc4S-GlcA), B (IdoA2S-GalNAc4S), and E (GalNAc4,6diS-GlcA), precursor 1 + 2 PAPS => chondroitin sulfate E (GalNAc4,6diS-GlcA), precursor 2 + 2 H+ + 2 PAP  (Golgi apparatus)
   Genes: chst7

8. HMR_7493, EC 2.4.1.175, 2.4.1.226
   chondroitin sulfate E (GalNAc4,6diS-GlcA), precursor 2 + UDP-glucuronate => chondroitin sulfate E (GalNAc4,6diS-GlcA), precursor 3 + H+ + UDP  (Golgi apparatus)
   Genes: chpf2 or LOC100694211 or chsy1

9. HMR_7494, EC 2.4.1.226
   chondroitin sulfate E (GalNAc4,6diS-GlcA), precursor 3 + UDP-N-acetylglucosamine => chondroitin sulfate E (GalNAc4,6diS-GlcA), precursor 4 + H+ + UDP  (Golgi apparatus)
   Genes: chpf2 or csgalnact1a or csgalnact2 or LOC100694211 or chsy1 or LOC100706120

10. HMR_7551
   chondroitin sulfate E (GalNAc4,6diS-GlcA), precursor 4 + PAPS => chondroitin sulfate E (GalNAc4,6diS-GlcA), precursor 5a + H+ + PAP  (Golgi apparatus)
   Genes: chst14 or LOC100695310 or chst11 or LOC100705047 or chst12a

11. HMR_7553, EC 2.8.2.17
   chondroitin sulfate E (GalNAc4,6diS-GlcA), precursor 5a + PAPS => chondroitin sulfate E (GalNAc4,6diS-GlcA) proteoglycan + H+ + PAP  (Golgi apparatus)
   Genes: chst7

12. HMR_7552, EC 2.8.2.17, 2.8.2.33
   chondroitin sulfate E (GalNAc4,6diS-GlcA), precursor 4 + PAPS => chondroitin sulfate E (GalNAc4,6diS-GlcA), precursor 5b + H+ + PAP  (Golgi apparatus)
   Genes: LOC100706438 or chst15b or chst3b or chst3a or chst7

13. HMR_7554
   chondroitin sulfate E (GalNAc4,6diS-GlcA), precursor 5b + PAPS => chondroitin sulfate E (GalNAc4,6diS-GlcA) proteoglycan + H+ + PAP  (Golgi apparatus)
   Evidence: PMID 10956661

14. HMR_7495, EC 2.4.1.175, 2.4.1.226
   chondroitin sulfate A (GalNAc4S-GlcA), B (IdoA2S-GalNAc4S), and E (GalNAc4,6diS-GlcA), precursor 1 + UDP-glucuronate => chondroitin sulfate A (GalNAc4S-GlcA) and B (IdoA2S-GalNAc4S), precursor 2 + H+ + UDP  (Golgi apparatus)
   Genes: chpf2 or LOC100694211 or chsy1

15. HMR_7496, EC 2.4.1.226
   chondroitin sulfate A (GalNAc4S-GlcA) and B (IdoA2S-GalNAc4S), precursor 2 + UDP-N-acetylglucosamine => chondroitin sulfate A (GalNAc4S-GlcA) and B (IdoA2S-GalNAc4S), precursor 3 + H+ + UDP  (Golgi apparatus)
   Genes: chpf2 or csgalnact1a or csgalnact2 or LOC100694211 or chsy1 or LOC100706120

16. HMR_7497
   chondroitin sulfate A (GalNAc4S-GlcA) and B (IdoA2S-GalNAc4S), precursor 3 => chondroitin sulfate B (IdoA2S-GalNAc4S), precursor 4  (Golgi apparatus)

17. HMR_7509, EC 2.8.2.5, 2.8.2.35
   chondroitin sulfate B (IdoA2S-GalNAc4S), precursor 4 + PAPS => chondroitin sulfate B (IdoA2S-GalNAc4s), precursor 5 + H+ + PAP  (Golgi apparatus)
   Genes: chst14 or LOC100695310 or chst11 or LOC100705047 or chst12a

18. HMR_7510, EC 5.1.3.19, 2.8.2.-
   chondroitin sulfate B (IdoA2S-GalNAc4s), precursor 5 + PAPS => chondroitin sulfate B - dermatan sulfate (IdoA2S-GalNAc4S) proteoglycan + H+ + PAP  (Golgi apparatus)
   Genes: dse or usta

19. HMR_7498
   chondroitin sulfate A (GalNAc4S-GlcA) and B (IdoA2S-GalNAc4S), precursor 3 + PAPS => chondroitin sulfate A (GalNAc4S-GlcA) proteoglycan + H+ + PAP  (Golgi apparatus)
   Genes: chst14 or LOC100695310 or chst11 or LOC100705047 or chst12a

20. HMR_7519, EC 2.8.2.17, 2.8.2.33
   chondroitin sulfate precursor (GalNAc-GlcA-(Gal)2-Xyl-L-Ser (protein)) + 2 PAPS => chondroitin sulfate C (GalNAc6S-GlcA) and D (GlcNAc6S-GlcA2S), precursor 1 + 2 H+ + 2 PAP  (Golgi apparatus)
   Genes: LOC100706438 or chst15b or chst3b or chst3a or chst7

21. HMR_7490
   chondroitin sulfate C (GalNAc6S-GlcA) and D (GlcNAc6S-GlcA2S), precursor 1 + 2 PAPS => chondroitin sulfate E (GalNAc4,6diS-GlcA), precursor 2 + 2 H+ + 2 PAP  (Golgi apparatus)

22. HMR_7520, EC 2.4.1.175, 2.4.1.226
   chondroitin sulfate C (GalNAc6S-GlcA) and D (GlcNAc6S-GlcA2S), precursor 1 + UDP-glucuronate => chondroitin sulfate C (GalNAc6S-GlcA), precursor 2 + H+ + UDP  (Golgi apparatus)
   Genes: chpf2 or LOC100694211 or chsy1

23. HMR_7521, EC 2.4.1.226
   chondroitin sulfate C (GalNAc6S-GlcA), precursor 2 + UDP-N-acetylglucosamine => chondroitin sulfate C (GalNAc6S-GlcA), precursor 3 + H+ + UDP  (Golgi apparatus)
   Genes: chpf2 or csgalnact1a or csgalnact2 or LOC100694211 or chsy1 or LOC100706120

24. HMR_7522, EC 2.8.2.17, 2.8.2.33
   chondroitin sulfate C (GalNAc6S-GlcA), precursor 3 + PAPS => chondroitin sulfate C (GalNAc6S-GlcA) proteoglycan + H+ + PAP  (Golgi apparatus)
   Genes: LOC100706438 or chst15b or chst3b or chst3a or chst7

25. HMR_7534, EC 2.8.2.-
   chondroitin sulfate C (GalNAc6S-GlcA) and D (GlcNAc6S-GlcA2S), precursor 1 + PAPS => chondroitin sulfate D (GlcNAc6S-GlcA2S) precursor 2 + H+ + PAP  (Golgi apparatus)
   Genes: usta

26. HMR_7535, EC 2.4.1.175, 2.4.1.226
   chondroitin sulfate D (GlcNAc6S-GlcA2S) precursor 2 + UDP-glucuronate => chondroitin sulfate D (GlcNAc6S-GlcA2S), precursor 3 + H+ + UDP  (Golgi apparatus)
   Genes: chpf2 or LOC100694211 or chsy1

27. HMR_7536, EC 2.4.1.226
   chondroitin sulfate D (GlcNAc6S-GlcA2S), precursor 3 + UDP-N-acetylglucosamine => chondroitin sulfate D (GlcNAc6S-GlcA2S), precursor 4 + H+ + UDP  (Golgi apparatus)
   Genes: chpf2 or csgalnact1a or csgalnact2 or LOC100694211 or chsy1 or LOC100706120

28. HMR_7537, EC 2.8.2.17, 2.8.2.33
   chondroitin sulfate D (GlcNAc6S-GlcA2S), precursor 4 + PAPS => chondroitin sulfate D (GlcNAc6S-GlcA2S), precursor 5 + H+ + PAP  (Golgi apparatus)
   Genes: LOC100706438 or chst15b or chst3b or chst3a or chst7

29. HMR_7538, EC 2.8.2.-
   chondroitin sulfate D (GlcNAc6S-GlcA2S), precursor 5 + PAPS => chondroitin sulfate D (GlcNAc6S-GlcA2S) proteoglycan + H+ + PAP  (Golgi apparatus)
   Genes: usta

30. HMR_7207, EC 2.4.1.223
   3-beta-D-glucuronosyl-3-beta-D-galactosyl-4-beta-D-galactosyl-O-beta-D-xylosylprotein + UDP-N-acetylglucosamine => H+ + heparan sulfate, precursor 1 + UDP  (Golgi apparatus)
   Genes: extl3 or extl2

31. HMR_7208, EC 2.4.1.224, 2.4.1.225
   heparan sulfate, precursor 1 + UDP-glucuronate => H+ + heparan sulfate, precursor 2 + UDP  (Golgi apparatus)
   Genes: (ext1b or LOC100705583) and ext2

32. HMR_7209, EC 2.4.1.223, 2.4.1.224, 2.4.1.225
   heparan sulfate, precursor 2 + UDP-N-acetylglucosamine => H+ + heparan sulfate, precursor 3 + UDP  (Golgi apparatus)
   Genes: ((ext1b or LOC100705583) and ext2) or extl3 or ext1c

33. HMR_7210, EC 2.4.1.224, 2.4.1.225
   heparan sulfate, precursor 3 + UDP-glucuronate => H+ + heparan sulfate, precursor 4 + UDP  (Golgi apparatus)
   Genes: (ext1b or LOC100705583) and ext2

34. HMR_7211, EC 2.4.1.223, 2.4.1.224, 2.4.1.225
   heparan sulfate, precursor 4 + UDP-N-acetylglucosamine => H+ + heparan sulfate, precursor 5 + UDP  (Golgi apparatus)
   Genes: ((ext1b or LOC100705583) and ext2) or extl3 or ext1c

35. HMR_7212, EC 2.4.1.224, 2.4.1.225
   heparan sulfate, precursor 5 + UDP-glucuronate => H+ + heparan sulfate, precursor 6 + UDP  (Golgi apparatus)
   Genes: (ext1b or LOC100705583) and ext2

36. HMR_7213, EC 2.4.1.223, 2.4.1.224, 2.4.1.225
   heparan sulfate, precursor 6 + UDP-N-acetylglucosamine => H+ + heparan sulfate, precursor 7 + UDP  (Golgi apparatus)
   Genes: ((ext1b or LOC100705583) and ext2) or extl3 or ext1c

37. HMR_7214, EC 2.4.1.224, 2.4.1.225
   heparan sulfate, precursor 7 + UDP-glucuronate => H+ + heparan sulfate, precursor 8 + UDP  (Golgi apparatus)
   Genes: (ext1b or LOC100705583) and ext2

38. HMR_7215, EC 2.4.1.223, 2.4.1.224, 2.4.1.225
   heparan sulfate, precursor 8 + UDP-N-acetylglucosamine => H+ + heparan sulfate, precursor 9 + UDP  (Golgi apparatus)
   Genes: ((ext1b or LOC100705583) and ext2) or extl3 or ext1c

39. HMR_7216, EC 2.8.2.8
   4 H2O + heparan sulfate, precursor 9 + 4 PAPS => 4 acetate + 4 H+ + heparan sulfate, precursor 10 + 4 PAP  (Golgi apparatus)
   Genes: hs3st3b1a or ndst1a or ndst3 or LOC100694282 or si:dkey-121b10.7 or LOC100692215

40. HMR_7217, EC 5.1.3.17
   heparan sulfate, precursor 10 => heparan sulfate, precursor 11  (Golgi apparatus)
   Genes: glceb

41. HMR_7218, EC 2.8.2.-
   heparan sulfate, precursor 11 + 2 PAPS => 2 H+ + heparan sulfate, precursor 12 + 2 PAP  (Golgi apparatus)
   Genes: hs2st1a or hs2st1b

42. HMR_7219, EC 2.8.2.-
   heparan sulfate, precursor 12 + 3 PAPS => 3 H+ + heparan sulfate, precursor 13 + 3 PAP  (Golgi apparatus)
   Genes: hs6st1a or hs6st2 or hs6st3b or LOC100696783

43. HMR_7220, EC 2.8.2.23
   heparan sulfate, precursor 13 + PAPS => H+ + heparan sulfate, precursor 14 + PAP  (Golgi apparatus)
   Genes: hs3st4 or LOC100690217 or hs3st1

44. HMR_7221, EC 2.8.2.23, 2.8.2.29
   heparan sulfate, precursor 14 + PAPS => H+ + heparan sulfate, precursor 15 + PAP  (Golgi apparatus)
   Genes: hs3st4 or hs3st2 or LOC100690217

45. HMR_7222, EC 2.8.2.23, 2.8.2.30
   heparan sulfate, precursor 15 + PAPS => H+ + heparan sulfate proteoglycan + PAP  (Golgi apparatus)
   Genes: hs3st4 or hs3st3b1a or LOC100690217 or hs3st1l2 or LOC100694282 or hs3st1 or hs3st1l1 or si:dkey-121b10.7 or LOC100702060

Subsystem: Chondroitin / heparan sulfate biosynthesis